Protein ubiquitination in Zostera marina

Class: Protein modification. Proteins placed by automatic annotation (unreviewed entries).

Member: peptidylprolyl isomerase (EC 5.2.1.8). Genes: ZOSMA_20G00080 (A0A0K9PMS8)
  [protein]-peptidylproline (omega=180) = [protein]-peptidylproline (omega=0) [RHEA:16237]
Other members. Genes: ZOSMA_98G00120 (A0A0K9NHH3), ZOSMA_9G00630 (A0A0K9NJ03), ZOSMA_99G00120 (A0A0K9NJ21), ZOSMA_8G01170 (A0A0K9NJM2), ZOSMA_98G00570 (A0A0K9NJU4), ZOSMA_89G00670 (A0A0K9NK38), ZOSMA_88G00290 (A0A0K9NKB8), ZOSMA_95G00400 (A0A0K9NKE7), ZOSMA_88G00690 (A0A0K9NKF3), ZOSMA_84G00490 (A0A0K9NLJ5), ZOSMA_82G00530 (A0A0K9NMA7), ZOSMA_81G00760 (A0A0K9NMM2), ZOSMA_81G00860 (A0A0K9NMN1), ZOSMA_78G00930 (A0A0K9NQG3), ZOSMA_75G00480 (A0A0K9NRM5), ZOSMA_74G01250 (A0A0K9NS23), ZOSMA_70G00240 (A0A0K9NSN6), ZOSMA_5G00720 (A0A0K9NTW8), ZOSMA_60G00570 (A0A0K9NU32), ZOSMA_5G02660 (A0A0K9NUT8), ZOSMA_62G00050 (A0A0K9NVF3), ZOSMA_56G01300 (A0A0K9NVV7), ZOSMA_53G00720 (A0A0K9NX13), ZOSMA_538G00060 (A0A0K9NXB7), ZOSMA_58G00780 (A0A0K9NXH9), ZOSMA_54G01060 (A0A0K9NZ06), ZOSMA_53G00390 (A0A0K9NZ75), ZOSMA_46G00130 (A0A0K9NZV6), ZOSMA_45G00310 (A0A0K9P099), ZOSMA_49G00910 (A0A0K9P1B5), ZOSMA_48G00620 (A0A0K9P1P7), ZOSMA_41G01060 (A0A0K9P2R5), ZOSMA_450G00090 (A0A0K9P304), ZOSMA_40G00170 (A0A0K9P322), ZOSMA_3G00670 (A0A0K9P3H1), ZOSMA_39G00710 (A0A0K9P433), ZOSMA_417G00010 (A0A0K9P548), ZOSMA_37G00660 (A0A0K9P582), ZOSMA_3G00810 (A0A0K9P609), ZOSMA_3G01760 (A0A0K9P654), ZOSMA_39G00260 (A0A0K9P6E4), ZOSMA_345G00020 (A0A0K9P777), ZOSMA_347G00070 (A0A0K9P788), ZOSMA_33G00250 (A0A0K9P7I3), ZOSMA_338G00020 (A0A0K9P833), ZOSMA_373G00130 (A0A0K9P856), ZOSMA_36G00230 (A0A0K9P8B6), ZOSMA_314G00050 (A0A0K9P998), ZOSMA_318G00070 (A0A0K9P9C0), ZOSMA_30G00590 (A0A0K9P9Y7), ZOSMA_33G01330 (A0A0K9PAB3), ZOSMA_323G00030 (A0A0K9PAU9), ZOSMA_29G00290 (A0A0K9PBN4), ZOSMA_313G00220 (A0A0K9PBR0), ZOSMA_29G01390 (A0A0K9PBY0), ZOSMA_298G00080 (A0A0K9PC29), ZOSMA_28G00220 (A0A0K9PCI6), ZOSMA_287G00040 (A0A0K9PCZ8), ZOSMA_279G00160 (A0A0K9PDK3), ZOSMA_26G00270 (A0A0K9PE94), ZOSMA_28G00230 (A0A0K9PEL0), ZOSMA_283G00200 (A0A0K9PF67), ZOSMA_25G01420 (A0A0K9PFM7), ZOSMA_255G00010 (A0A0K9PFW0), ZOSMA_24G01170 (A0A0K9PGJ1), ZOSMA_251G00060 (A0A0K9PI59), ZOSMA_230G00040 (A0A0K9PIA5), ZOSMA_230G00170 (A0A0K9PID7), ZOSMA_22G00550 (A0A0K9PIJ7), ZOSMA_228G00060 (A0A0K9PIS7), ZOSMA_235G00080 (A0A0K9PK60), ZOSMA_227G00010 (A0A0K9PKW8), ZOSMA_206G00200 (A0A0K9PLG9), ZOSMA_200G00140 (A0A0K9PM01), ZOSMA_215G00260 (A0A0K9PMC8), ZOSMA_1G03140 (A0A0K9PMN4), ZOSMA_1G03520 (A0A0K9PN25), ZOSMA_20G01000 (A0A0K9PN41), ZOSMA_206G00280 (A0A0K9PNL2), ZOSMA_203G00170 (A0A0K9PNS3), ZOSMA_176G00330 (A0A0K9PS33), ZOSMA_170G00350 (A0A0K9PSS4), ZOSMA_16G00080 (A0A0K9PSV3), ZOSMA_16G01060 (A0A0K9PSY7), ZOSMA_169G00150 (A0A0K9PTE8), ZOSMA_166G00690 (A0A0K9PTS1), ZOSMA_162G00470 (A0A0K9PU75), ZOSMA_174G00160 (A0A0K9PUA4), ZOSMA_171G00500 (A0A0K9PUR1), ZOSMA_15G01710 (A0A0K9PV10), ZOSMA_16G00440 (A0A0K9PV26), ZOSMA_156G00160 (A0A0K9PV95), ZOSMA_150G00260 (A0A0K9PWB8), ZOSMA_161G00030 (A0A0K9PWD6), ZOSMA_14G01250 (A0A0K9PWI4), ZOSMA_14G01080 (A0A0K9PWP2), ZOSMA_15G00400 (A0A0K9PWU2), ZOSMA_149G00310 (A0A0K9PWY5), ZOSMA_146G00470 (A0A0K9PX40), ZOSMA_146G00240 (A0A0K9PX81), ZOSMA_156G00180 (A0A0K9PXK5), ZOSMA_156G00340 (A0A0K9PXM1), ZOSMA_146G00270 (A0A0K9PZ84), ZOSMA_128G00190 (A0A0K9PZF9), ZOSMA_144G00100 (A0A0K9PZM9), ZOSMA_13G00810 (A0A0K9Q046), ZOSMA_11G00240 (A0A0K9Q134), ZOSMA_116G00040 (A0A0K9Q267), ZOSMA_120G00050 (A0A0K9Q371), ZOSMA_108G00270 (A0A0K9Q485), ZOSMA_114G00120 (A0A0K9Q4M1), ZOSMA_114G00220 (A0A0K9Q4N2), ZOSMA_104G00070 (A0A0K9Q672)
